(R)-pantothenate biosynthesis in Brevibacterium casei

Class: Cofactor biosynthesis. Proteins placed by automatic annotation (unreviewed entries).

Sub-pathway: (R)-pantoate from 3-methyl-2-oxobutanoate
Step 1 of 2: 3-methyl-2-oxobutanoate hydroxymethyltransferase (EC 2.1.2.11). Genes: panB (I6H47_16710, A0A7T3ZZA9)
  (6R)-5,10-methylene-5,6,7,8-tetrahydrofolate + 3-methyl-2-oxobutanoate + H2O = 2-dehydropantoate + (6S)-5,6,7,8-tetrahydrofolate [RHEA:11824]
Step 2 of 2: 2-dehydropantoate 2-reductase (EC 1.1.1.169). Genes: I6H47_10445 (A0A7T4DI12)
  (R)-pantoate + NADP(+) = 2-dehydropantoate + NADPH + H(+) [RHEA:16233]

Sub-pathway: (R)-pantothenate from (R)-pantoate and beta-alanine
Step 1 of 1: pantoate--beta-alanine ligase (AMP-forming) (EC 6.3.2.1). Genes: panC (I6H47_16705, A0A7T4A2T8)
  (R)-pantoate + beta-alanine + ATP = (R)-pantothenate + AMP + diphosphate + H(+) [RHEA:10912]
